Gut microbiome atlas model msp_0491: Lysine degradation
Organism: unclassified Clostridiales 4 (metagenomic species pangenome msp_0491)
3 reactions.
The model file names no subsystems; reactions are grouped by the subsystem or pathway that their identifiers have in BiGG, VMH, KEGG or MetaCyc, so a group may be only a fragment of its pathway.

reaction | equation | compartment | EC | gene rule | PMID
L-Lysine carboxy-lyase | L-Lysine + H+ => CO2 + Cadaverine | cytosol | 4.1.1.18 | - | -
4-Trimethylammoniobutanal:NAD+ 1-oxidoreductase | H2O + NAD + 4-Trimethylammoniobutanal => NADH + 2 H+ + gamma-butyrobetaine | cytosol | 1.2.1.3, 1.2.1.47 | - | -
5,10-Methylenetetrahydrofolate:glycine hydroxymethyltransferase | Glycine + 4-Trimethylammoniobutanal <=> 3-Hydroxy-N6,N6,N6-trimethyl-L-lysine | cytosol | 2.1.2.1, 4.1.2.- | - | -